Organism: Trifolium pratense
Source: MapMan bin assignment (PLAZA 5.0)

Photophosphorylation (210):
TPR.G21340, TPR.G16235, TPR.G6975, TPR.G21406, TPR.G33040, TPR.G11993, TPR.G1650, TPR.G16714, TPR.G19825, TPR.G35663, TPR.G24334, TPR.G36332, TPR.G36807, TPR.G33659, TPR.G17016, TPR.G28492, TPR.G28726, TPR.G25891, TPR.G37646, TPR.G31512, TPR.G27011, TPR.G17433, TPR.G10915, TPR.G24497, TPR.G38854,
TPR.G35887, TPR.G27016, TPR.G28241, TPR.G2448, TPR.G1283, TPR.G12522, TPR.G20776, TPR.G2295, TPR.G21652, TPR.G13339, TPR.G5074, TPR.G10346, TPR.G13990, TPR.G26533, TPR.G34168, TPR.G5057, TPR.G2535, TPR.G27004, TPR.G37573, TPR.G37964, TPR.G11768, TPR.G2424, TPR.G28056, TPR.G5821, TPR.G3573,
TPR.G6168, TPR.G24287, TPR.G31942, TPR.G26125, TPR.G28306, TPR.G38950, TPR.G15514, TPR.G30697, TPR.G29954, TPR.G1685, TPR.G4758, TPR.G10430, TPR.G5224, TPR.G29124, TPR.G18915, TPR.G12985, TPR.G2919, TPR.G35203, TPR.G26715, TPR.G13867, TPR.G9936, TPR.G15117, TPR.G37432, TPR.G11876, TPR.G23990,
TPR.G38244, TPR.G33136, TPR.G1394, TPR.G4884, TPR.G15594, TPR.G11252, TPR.G5919, TPR.G18425, TPR.G13606, TPR.G26411, TPR.G5466, TPR.G37495, TPR.G18073, TPR.G1762, TPR.G35618, TPR.G15439, TPR.G29426, TPR.G8885, TPR.G6643, TPR.G4727, TPR.G3529, TPR.G29855, TPR.G37877, TPR.G17579, TPR.G10009,
TPR.G21057, TPR.G38709, TPR.G33410, TPR.G8779, TPR.G17220, TPR.G21404, TPR.G2722, TPR.G2221, TPR.G2322, TPR.G18594, TPR.G29088, TPR.G12727, TPR.G9447, TPR.G31450, TPR.G2133, TPR.G24582, TPR.G15804, TPR.G28051, TPR.G37997, TPR.G35305, TPR.G20530, TPR.G39565, TPR.G23084, TPR.G36707, TPR.G8442,
TPR.G36752, TPR.G1667, TPR.G30364, TPR.G34214, TPR.G29760, TPR.G10344, TPR.G39005, TPR.G29030, TPR.G4694, TPR.G18740, TPR.G9170, TPR.G26482, TPR.G17554, TPR.G34627, TPR.G10388, TPR.G37414, TPR.G6278, TPR.G7004, TPR.G6347, TPR.G22204, TPR.G2770, TPR.G24166, TPR.G15467, TPR.G32447, TPR.G40836,
TPR.G33125, TPR.G32789, TPR.G22415, TPR.G20974, TPR.G5554, TPR.G26199, TPR.G30351, TPR.G19064, TPR.G15080, TPR.G25119, TPR.G1077, TPR.G29986, TPR.G13817, TPR.G35547, TPR.G5890, TPR.G29121, TPR.G19210, TPR.G9618, TPR.G15411, TPR.G4008, TPR.G14414, TPR.G20126, TPR.G34359, TPR.G2660, TPR.G35302,
TPR.G17232, TPR.G12153, TPR.G13024, TPR.G17430, TPR.G29136, TPR.G5768, TPR.G15083, TPR.G17131, TPR.G7664, TPR.G6787, TPR.G20989, TPR.G36897, TPR.G15952, TPR.G33789, TPR.G2498, TPR.G1450, TPR.G34843, TPR.G32343, TPR.G37231, TPR.G23154, TPR.G35846, TPR.G38114, TPR.G2174, TPR.G35733, TPR.G26959,
TPR.G14577, TPR.G38515, TPR.G37200, TPR.G33278, TPR.G14744, TPR.G4571, TPR.G20608, TPR.G3668, TPR.G3111, TPR.G18047

Calvin cycle (39):
TPR.G6999, TPR.G40847, TPR.G32462, TPR.G34873, TPR.G10724, TPR.G32455, TPR.G2660, TPR.G30124, TPR.G10266, TPR.G4846, TPR.G3106, TPR.G5628, TPR.G15829, TPR.G20989, TPR.G31327, TPR.G28502, TPR.G33825, TPR.G38181, TPR.G40756, TPR.G15587, TPR.G14424, TPR.G32799, TPR.G17350, TPR.G34023, TPR.G10408,
TPR.G12514, TPR.G13090, TPR.G29802, TPR.G9091, TPR.G20656, TPR.G39263, TPR.G16530, TPR.G6168, TPR.G29760, TPR.G16228, TPR.G12985, TPR.G37770, TPR.G20784, TPR.G38598

Photorespiration (32):
TPR.G17680, TPR.G31016, TPR.G37058, TPR.G17531, TPR.G20996, TPR.G37066, TPR.G19354, TPR.G38783, TPR.G36085, TPR.G6179, TPR.G13011, TPR.G37787, TPR.G27031, TPR.G9583, TPR.G37266, TPR.G2480, TPR.G29765, TPR.G32959, TPR.G14677, TPR.G36351, TPR.G22754, TPR.G11070, TPR.G37250, TPR.G7825, TPR.G8487,
TPR.G9558, TPR.G12526, TPR.G25378, TPR.G20631, TPR.G17692, TPR.G14687, TPR.G2077

CAM/C4 (6):
TPR.G11496, TPR.G1500, TPR.G19367, TPR.G22323, TPR.G25158, TPR.G28308

Carbon dioxide-bicarbonate interconversion (14):
TPR.G21007, TPR.G6136, TPR.G32833, TPR.G9495, TPR.G32798, TPR.G1689, TPR.G36579, TPR.G9889, TPR.G18238, TPR.G21021, TPR.G21080, TPR.G2284, TPR.G11736, TPR.G40759

MapMan bin: Photosynthesis
Identifier: 1
Child terms with annotated genes: Photosynthesis > photophosphorylation (210); Photosynthesis > calvin cycle (39); Photosynthesis > photorespiration (32); Photosynthesis > CAM/C4 photosynthesis (6); Photosynthesis > carbon dioxide-bicarbonate interconversion (14)
